Pathway: Bacterial secretion system - Spirosoma aureum
KEGG pathway spib03070
Organism: Spirosoma aureum (Prokaryotes > Bacteria > Bacteroidota > Spirosoma)
Projected from a reference pathway through KEGG orthologs, so not all of it need apply to this organism.
Class: Environmental Information Processing > Membrane transport

## Genes
G8759_29775: TolC family protein [K12340]
G8759_30300: TolC family protein [K12340]
G8759_33550: TolC family protein [K12340]
G8759_00375: TolC family protein [K12340]
G8759_03450: TolC family protein [K12340]
G8759_08200: TolC family protein [K12340]
G8759_14085: TolC family protein [K12340]
G8759_14615: TolC family protein [K12340]
G8759_23615: TolC family protein [K12340]
G8759_25785: TolC family protein [K12340]
G8759_24790: TolC family protein [K12340]
G8759_06410: TolC family protein [K12340]
G8759_01170: protein translocase subunit SecDF [K12257]
secE (G8759_00835): preprotein translocase subunit SecE [K03073]
secG (G8759_23275): preprotein translocase subunit SecG [K03075]
secY (G8759_00635): preprotein translocase subunit SecY [K03076]
yajC (G8759_33285): preprotein translocase subunit YajC [K03210]
yidC (G8759_16500): membrane protein insertase YidC [K03217]
secA (G8759_04905): preprotein translocase subunit SecA [K03070; EC 7.4.2.8]
ftsY (G8759_00145): signal recognition particle-docking protein FtsY [K03110]
ffh (G8759_05550): signal recognition particle protein [K03106; EC 3.6.5.4]
G8759_33245: twin-arginine translocase TatA/TatE family subunit [K03116]
tatC (G8759_04780): twin-arginine translocase subunit TatC [K03118]
vgrG (G8759_10890): type VI secretion system tip protein VgrG [K11904]
